Protein homeostasis > ubiquitin-proteasome system > membrane-associated protein degradation
Avicennia marina, MapMan bin assignment (PLAZA 5.0)

Identifier: 19.2.4
Parent bin: Protein homeostasis > ubiquitin-proteasome system
Child terms with annotated genes: Protein homeostasis > ubiquitin-proteasome system > membrane-associated protein degradation > CDC48-NPL4-UFD1 chaperone complex (13); Protein homeostasis > ubiquitin-proteasome system > membrane-associated protein degradation > ER-associated protein degradation (ERAD) (27); Protein homeostasis > ubiquitin-proteasome system > membrane-associated protein degradation > chloroplast-associated protein degradation (CHLORAD) (2); Protein homeostasis > ubiquitin-proteasome system > membrane-associated protein degradation > lipid droplet-associated protein degradation (LDAD) (1); Protein homeostasis > ubiquitin-proteasome system > membrane-associated protein degradation > inner nuclear membrane-associated protein degradation (INMAD) (2)

Protein homeostasis > ubiquitin-proteasome system > membrane-associated protein degradation > CDC48-NPL4-UFD1 chaperone complex (13):
- MSTRG.12334
- MSTRG.13451
- MSTRG.16853
- MSTRG.17778
- MSTRG.18685
- MSTRG.20038
- MSTRG.21099
- MSTRG.26696
- MSTRG.27268
- MSTRG.376
- MSTRG.4359
- MSTRG.8146
- MSTRG.8371

Protein homeostasis > ubiquitin-proteasome system > membrane-associated protein degradation > ER-associated protein degradation (ERAD) (27):
- MSTRG.11305
- MSTRG.12119
- MSTRG.13439
- MSTRG.13520
- MSTRG.15977
- MSTRG.16790
- MSTRG.19544
- MSTRG.19947
- MSTRG.2246
- MSTRG.22836
- MSTRG.2325
- MSTRG.23904
- MSTRG.24067
- MSTRG.26542
- MSTRG.2741
- MSTRG.28022
- MSTRG.304
- MSTRG.3110
- MSTRG.455
- MSTRG.5470
- MSTRG.6077
- MSTRG.7029
- MSTRG.7227
- MSTRG.8241
- MSTRG.830
- MSTRG.8839
- MSTRG.9388

Protein homeostasis > ubiquitin-proteasome system > membrane-associated protein degradation > chloroplast-associated protein degradation (CHLORAD) (2):
MSTRG.17676, MSTRG.21581

Protein homeostasis > ubiquitin-proteasome system > membrane-associated protein degradation > lipid droplet-associated protein degradation (LDAD) (1):
- MSTRG.2012

Protein homeostasis > ubiquitin-proteasome system > membrane-associated protein degradation > inner nuclear membrane-associated protein degradation (INMAD) (2):
- MSTRG.7180
- MSTRG.14137
